# RNA biosynthesis > transcriptional regulation > transcription factor (HUA2)

Organism: Phyllostachys edulis
Source: MapMan bin assignment (PLAZA 5.0)

Genes assigned to this bin (6):
PH02Gene25108 PH02Gene44703 PH02Gene31019 PH02Gene46886 PH02Gene33063 PH02Gene25448

Identifier: 15.5.47
Parent bin: RNA biosynthesis > transcriptional regulation
